L-lysine biosynthesis via DAP pathway in Slackia equolifaciens

Class: Amino-acid biosynthesis. Proteins placed by automatic annotation (unreviewed entries).

Sub-pathway: (S)-tetrahydrodipicolinate from L-aspartate
Step 1 of 4: aspartate kinase (EC 2.7.2.4). Genes: DMP06_09815 (A0A3N0ATQ3)
  L-aspartate + ATP = 4-phospho-L-aspartate + ADP [RHEA:23776]
Step 2 of 4: aspartate-semialdehyde dehydrogenase (EC 1.2.1.11). Genes: asd (DMP06_09820, A0A3N0ASW5)
  L-aspartate 4-semialdehyde + phosphate + NADP(+) = 4-phospho-L-aspartate + NADPH + H(+) [RHEA:24284]
Step 3 of 4: 4-hydroxy-tetrahydrodipicolinate synthase (EC 4.3.3.7). Genes: dapA (DMP06_07865, A0A3N0AW41)
  L-aspartate 4-semialdehyde + pyruvate = (2S,4S)-4-hydroxy-2,3,4,5-tetrahydrodipicolinate + H2O + H(+) [RHEA:34171]
Step 4 of 4: 4-hydroxy-tetrahydrodipicolinate reductase (EC 1.17.1.8). Genes: dapB (DMP06_07860, A0A3N0AWT2)
  (S)-2,3,4,5-tetrahydrodipicolinate + NADP(+) + H2O = (2S,4S)-4-hydroxy-2,3,4,5-tetrahydrodipicolinate + NADPH + H(+) [RHEA:35331]
  (S)-2,3,4,5-tetrahydrodipicolinate + NAD(+) + H2O = (2S,4S)-4-hydroxy-2,3,4,5-tetrahydrodipicolinate + NADH + H(+) [RHEA:35323]
